Galactose metabolism in Palleronia aestuarii

Class: Carbohydrate metabolism. Proteins placed by automatic annotation (unreviewed entries).

Member: UDP-glucose 4-epimerase (EC 5.1.3.2). Genes: LX81_01756 (A0A2W7NK99), LX81_00708 (A0A2W7NQV4)
  UDP-alpha-D-glucose = UDP-alpha-D-galactose [RHEA:22168]
